methylglyoxal degradation III

Organism: Solanum pennellii
Source: SpennelliiCyc enzyme list, placed on PMN pathways by enzyme name (computationally predicted pathway/genome database)

Identifier: PWY-5453
Pathway class: Methylglyoxal Detoxification
Linked pathways: methylglyoxal -> L-threonine degradation III (to methylglyoxal)
Evidence in the reference record: experimental

Summary (from the reference record of this pathway):
General Background

Methylglyoxal is produced in small amounts during glycolysis (via glycerone phosphate), fatty acid metabolism (via acetone), and protein metabolism (via aminoacetone). Methylglyoxal is highly toxic, most likely as a result of its interaction with protein side chains (see [PMID 10597025] for a review). There are several pathways for the detoxification of methylglyoxal, based on different enzymes that are able to convert methylglyoxal to less toxic compounds. These enzymes include glyoxalase enzymes, methylglyoxal reductases, aldose reductases, aldehyde reductases and methylglyoxal dehydrogenases.

About This Pathway

There are several pathways for the removal of methylglyoxal. In this pathway, methylglyoxal is reduced to acetol by the action of various enymes possessing L-glyceraldehyde 3-phosphate reductase activity. Most of the enzymes that have been characterized with this activity belong to the family of NADPH-dependent aldo-keto reductases (AKRs). For example, the human aldose reductase (EC 1.1.1.21) and aldehyde reductase (EC 1.1.1.2) are both capable of reducing methylglyoxal to acetol [PMID 1537826]. Other mammalian AKRs that were shown to catalyze this reaction include AKR1, AKR1A, AKR1B1, AKR7, AKR7A2 and AKR7A5 [PMID 16919, 10510318, 12123834, 12604212].

Several Escherichia coli K-12 enzymes homologous to the mammalian AKRs have also been shown to catalyze the same reaction [PMID 9095467]. Overexpression of the aldo-keto reductase AKR14A1, encoded by the yghZ gene, leads to increased resistance to methylglyoxal [PMID 12583903]. In addition, three other genes ( yeaE, dkgA, and dkgB) were shown to encode proteins with similar activities [PMID 16077126]. All four proteins were purified, and shown to catalyze the reaction in vitro, in the presence of NADPH. A similar enzyme has been identified in cyanobacteria [PMID 16804176].

A variation has been found in the Saccharomycete fungus Cyberlindnera mrakii, in which an NADH-dependent methylglyoxal reductase has been documented [Inoue92].

Prolonged incubations of Escherichia coli cell-free extracts with methylglyoxal resulted in conversion of acetol to (S)-propane-1,2-diol [PMID 16077126]. The enzyme proposed to catalyze this reaction is L-1,2-propanediol dehydrogenase / glycerol dehydrogenase [PMID 6183251, 3920199]. A similar conversion has been observed in other microorganisms, such as Thermoanaerobacterium thermosaccharolyticum [Cameron86]. In bacteria (S)-propane-1,2-diol is a dead-end metabolite and exits the cell rapidly [PMID 2644239].

The same reaction has also been observed in mammalian systems, where it is catalyzed by aldose reductase [PMID 1537826]. In mammals (S)-propane-1,2-diol is metabolized in the liver to L-lactate [PMID 1537826].

Reaction steps:
1. H+ + methylglyoxal + NADPH => hydroxyacetone + NADP+ (EC 1.1.1.21; RXN0-4281)
   enzyme: methylglyoxal reductase, encoded by Sopen01g042390, Sopen08g004300, Sopen09g005990, Sopen03g024060, Sopen03g024070, Sopen06g027360, Sopen06g027370
2. hydroxyacetone + NADH + H+ <=> (S)-propane-1,2-diol + NAD+ (RXN-8632)
   no enzyme is linked to this step in the database

Genes (7): Sopen01g042390, Sopen08g004300, Sopen09g005990, Sopen03g024060, Sopen03g024070, Sopen06g027360, Sopen06g027370
